Reactions with no subsystem in Caldicellulosiruptor obsidiansis (strain ATCC BAA-2073 / strain OB47) (part 2 of 3)
Subsystem of Path2Models BMID000000142014, a genome-scale metabolic model of Caldicellulosiruptor obsidiansis (strain ATCC BAA-2073 / strain OB47). It holds 481 reactions and 285 genes.

reaction | equation | compartment | EC | gene rule | PMID
MNXR20389_i | glycine + a [glycine-cleavage complex H protein] N6-lipoyl-L-lysine <=> a [glycine-cleavage complex H protein] N6-aminomethyldihydrolipoyl-L-lysine + CO(2) | intracellular | 1.4.4.2 | - | -
MNXR20390_i | a [glycine-cleavage complex H protein] N6-aminomethyldihydrolipoyl-L-lysine + (6S)-5,6,7,8-tetrahydrofolate <=> a [glycine-cleavage complex H protein] N6-dihydrolipoyl-L-lysine + NH4(+) + (6R)-5,10-methylenetetrahydrofolate | intracellular | 2.1.2.10 | - | -
MNXR23378_i | H(+) + NADH(2-) + a [glycine-cleavage complex H protein] N6-lipoyl-L-lysine <=> a [glycine-cleavage complex H protein] N6-dihydrolipoyl-L-lysine + NAD(+) | intracellular | 1.8.1.4 | MetaCyc_GH1S_662_MONOMER | -
MNXR2968_i: L-Histidinol:NAD+ oxidoreductase | 3 H(+) + 2 NADH(2-) + L-histidine zwitterion <=> L-histidinol(1+) + H2O + 2 NAD(+) | intracellular | 1.1.1.23 | COB47_1076 or MetaCyc_GH1S_1112_MONOMER | -
MNXR22917_i | H(+) + NADH(2-) + a [2-oxoglutarate dehydrogenase E2 protein] N6-lipoyl-L-lysine <=> a [2-oxoglutarate dehydrogenase E2 protein] N6-dihydrolipoyl-L-lysine + NAD(+) | intracellular | 1.8.1.4 | MetaCyc_GH1S_662_MONOMER | -
MNXR22918_i | H(+) + NADH(2-) + an [apo BCAA dehydrogenase E2 protein] N6-lipoyl-L-lysine <=> an [apo BCAA dehydrogenase E2 protein] N6-dihydrolipoyl-L-lysine + NAD(+) | intracellular | 1.8.1.4 | MetaCyc_GH1S_662_MONOMER | -
MNXR61473_i | H(+) + NADH(2-) + a [lipoyl-carrier protein] N6-lipoyl-L-lysine <=> a [lipoyl-carrier protein] N6-dihydrolipoyl-L-lysine + NAD(+) | intracellular | 1.8.1.4 | MetaCyc_GH1S_662_MONOMER | -
MNXR55548_i: Dihydrolipoamide:NAD+ oxidoreductase | H(+) + NADH(2-) + lipoamide <=> (R)-dihydrolipoamide + NAD(+) | intracellular | 1.8.1.4 | MetaCyc_GH1S_662_MONOMER | -
MNXR62045_i | 5 H(+) + NADH(2-) + L-glutamine residue <=> 4 H(+) + an ubiquinol + NAD(+) | intracellular | 1.6.5.3 | MetaCyc_GH1S_1299_MONOMER or MetaCyc_GH1S_1477_MONOMER or MetaCyc_GH1S_1478_MONOMER | -
MNXR63940_i | nitrite + H2O + L-glutamine residue <=> an ubiquinol + nitrate | intracellular | 1.7.99.4 | MetaCyc_GH1S_1378_MONOMER | -
MNXR63948_i | (S)-dihydroorotate + L-glutamine residue <=> an ubiquinol + orotate | intracellular | 1.3.5.2, 1.3.99.11 | MetaCyc_GH1S_1210_MONOMER or MetaCyc_GH1S_1906_MONOMER | -
MNXR1516_i: R04049 | H(+) + NADH(2-) + 3-dehydro-2-deoxy-D-gluconate <=> 2-deoxy-D-gluconate + NAD(+) | intracellular | 1.1.1.125 | MetaCyc_GH1S_2196_MONOMER | -
MNXR20330_i | H(+) + NADH(2-) + a trans-2-enoyl-[acyl-carrier protein] <=> a 2,3,4-saturated fatty acyl-[acp] + NAD(+) | intracellular | 1.3.1.9 | - | -
MNXR26379_i | 2 H(+) + NADH(2-) + urate <=> 9H-xanthine + H2O + NAD(+) | intracellular | 1.17.1.4 | - | -
MNXR23934_i | H(+) + NADH(2-) + a trans-octadec-2-enoyl-[acp] <=> a stearoyl-[acp] + NAD(+) | intracellular | 1.3.1.9 | - | -
MNXR63775_i | H2O + a stearoyl-[acp] <=> H(+) + stearate + holo-[acyl-carrier protein] | intracellular | 3.1.2.14 | - | -
MNXR38007_i | 1-palmitoyl-sn-glycerol 3-phosphate + a palmitoyl-[acp] <=> dipalmitoyl phosphatidate + holo-[acyl-carrier protein] | intracellular | 2.3.1.51 | - | -
MNXR37887_i | H2O + a palmitoyl-[acp] <=> H(+) + palmitate + holo-[acyl-carrier protein] | intracellular | 3.1.2.14 | - | -
MNXR37880_i | CO(2) + a 3-oxo-hexanoyl-[acp] + holo-[acyl-carrier protein] <=> a butyryl-[acp] + a malonyl-[acp] | intracellular | 2.3.1.41 | MetaCyc_GH1S_1411_MONOMER | -
MNXR23948_i | H(+) + NADH(2-) + a crotonyl-[acp] <=> a butyryl-[acp] + NAD(+) | intracellular | 1.3.1.9 | - | -
MNXR63792_i | H(+) + a butyryl-[acp] + malonyl-CoA <=> CoA + CO(2) + a 3-oxo-hexanoyl-[acp] | intracellular | 2.3.1.41 | MetaCyc_GH1S_1411_MONOMER | -
MNXR62608_i | CO(2) + phosphoenolpyruvate + IDP <=> ITP(3-) + oxaloacetate | intracellular | 4.1.1.32 | MetaCyc_GH1S_352_MONOMER | -
MNXR6776_i | oxaloacetate + phosphate <=> bicarbonate + phosphoenolpyruvate | intracellular | 4.1.1.31 | - | -
MNXR20175_i | H(+) + a carboxylated-biotinylated [BCCP dimer] + ADP + phosphate <=> ATP + bicarbonate + a biotinylated [BCCP dimer] | intracellular | 6.3.4.14 | - | -
MNXR1067_i: R07641 | 2 H(+) + carbamoyl phosphate(2-) + 2 ADP + phosphate <=> NH4(+) + 2 ATP + bicarbonate | intracellular | 6.3.4.16, 6.3.5.5 | MetaCyc_GH1S_1040_MONOMER or MetaCyc_GH1S_1041_MONOMER or MetaCyc_GH1S_1212_MONOMER | -
MNXR61852_i | H(+) + ADP + phosphate + malonyl-CoA <=> acetyl-CoA(4-) + ATP + bicarbonate | intracellular | 6.4.1.2 | MetaCyc_GH1S_1278_MONOMER | -
MNXR63875_i | a biotinylated [BCCP dimer] + malonyl-CoA <=> a carboxylated-biotinylated [BCCP dimer] + acetyl-CoA(4-) | intracellular | 6.4.1.2 | - | -
MNXR61851_i | CoA + acetoacetyl-CoA <=> 2 acetyl-CoA(4-) | intracellular | 2.3.1.9 | - | -
MNXR20687_i | acetoacetate + L-3-aminobutanoyl-CoA(3-) <=> acetyl-CoA(4-) + (5S)-5-amino-3-oxohexanoic acid zwitterion | intracellular | - | - | -
MNXR19372_i | CoA + a ribosomal protein-N-acetyl-L-alanine <=> acetyl-CoA(4-) + a ribosomal protein-L-alanine | intracellular | 2.3.1.128 | MetaCyc_GH1S_403_MONOMER | -
MNXR63000_i | H(+) + CoA + H2O + N-acetylglutaminylglutamine <=> acetyl-CoA(4-) + 2 L-glutamine zwitterion | intracellular | - | - | -
MNXR63614_i | 2 H2O + 2 ATP + 2 L-glutamine zwitterion + cobyrinate <=> 3 H(+) + 2 ADP + 2 L-glutamate + 2 phosphate + cob(II)yrinic acid a,c diamide(4-) | intracellular | 6.3.5.11 | MetaCyc_GH1S_1978_MONOMER or MetaCyc_GH1S_2376_MONOMER | -
MNXR63001_i | L-glutamate + N-acetylglutaminylglutamine amide <=> L-glutamine zwitterion + N-acetylglutaminylglutamine | intracellular | - | MetaCyc_GH1S_2180_MONOMER | -
MNXR36807_i | 1-ammonio-1-deoxy-scyllo-inositol + 2-oxoglutaramate <=> L-glutamine zwitterion + 2D-2,3,5/4,6-pentahydroxycyclohexanone | intracellular | 2.6.1.50 | MetaCyc_GH1S_1356_MONOMER | -
MNXR37935_i | a 5,10-methylene-tetrahydrofolate + ATP + L-glutamate <=> a 5,10-methylene-tetrahydrofolate + ADP + phosphate | intracellular | 6.3.2.17 | MetaCyc_GH1S_1100_MONOMER | -
MNXR37110_i | ATP + an N10-formyl-tetrahydrofolate + L-glutamate <=> ADP + an N10-formyl-tetrahydrofolate + phosphate | intracellular | 6.3.2.17 | MetaCyc_GH1S_1100_MONOMER | -
MNXR22734_i | ADP + an N10-formyl-tetrahydrofolate + phosphate <=> a tetrahydrofolate-glutamate + ATP + formate | intracellular | 6.3.4.3 | MetaCyc_GH1S_2035_MONOMER | -
MNXR57577_i | 3 H(+) + 5'-deoxyadenosine + formate + L-methionine zwitterion + 4-amino-2-methyl-5-phosphonatomethylpyrimidine(2-) + carbon monoxide <=> S-adenosyl-L-methionine + 5-amino-1-(5-phosphonato-D-ribosyl)imidazol-3-ium | intracellular | 4.1.99.17 | MetaCyc_GH1S_341_MONOMER | -
MNXR19359_i: R02961 | H(+) + DNA-6-Methyl-Amino-Purines + S-adenosyl-L-homocysteine <=> DNA-Adenines + S-adenosyl-L-methionine | intracellular | 2.1.1.72 | MetaCyc_GH1S_815_MONOMER | -
MNXR57541_i | H(+) + S-adenosyl-L-homocysteine + N1-methylguanine9 in tRNA <=> guanine9 in tRNA + S-adenosyl-L-methionine | intracellular | 2.1.1.221 | MetaCyc_GH1S_1581_MONOMER | -
MNXR57540_i | H(+) + S-adenosyl-L-homocysteine + N1-methylguanine37 in tRNA <=> guanine37 in tRNA + S-adenosyl-L-methionine | intracellular | 2.1.1.228 | MetaCyc_GH1S_1581_MONOMER | -
MNXR49040_i | H(+) + biotin + 2 5'-deoxyadenosine + 2 L-methionine zwitterion + an unsulfurated sulfur acceptor <=> dethiobiotin(1-) + 2 S-adenosyl-L-methionine + S-sulfanyl-[acceptor] | intracellular | 2.8.1.6 | MetaCyc_GH1S_2223_MONOMER | -
MNXR24116_i | H(+) + S-adenosyl-L-homocysteine + a [protein]-N5-methyl-L-glutamine <=> S-adenosyl-L-methionine + a [protein]-L-glutamine | intracellular | - | MetaCyc_GH1S_1492_MONOMER | -
MNXR61902_i | H2O + a [protein]-L-glutamine <=> NH4(+) + peptidyl-glutamate | intracellular | 3.5.1.44 | MetaCyc_GH1S_748_MONOMER | -
MNXR62022_i | methanol + peptidyl-glutamate <=> a protein-L-glutamate--O5-methyl-ester + H2O | intracellular | 3.1.1.61 | MetaCyc_GH1S_748_MONOMER or MetaCyc_GH1S_269_MONOMER or MetaCyc_GH1S_2061_MONOMER | -
MNXR61903_i | S-adenosyl-L-methionine + peptidyl-glutamate <=> a protein-L-glutamate--O5-methyl-ester + S-adenosyl-L-homocysteine | intracellular | 2.1.1.80 | MetaCyc_GH1S_786_MONOMER or MetaCyc_GH1S_2055_MONOMER | -
MNXR49698_i | S-adenosyl-L-homocysteine + a methylated methyl acceptor <=> S-adenosyl-L-methionine + a demethylated methyl acceptor | intracellular | 2.1.1.- | - | -
MNXR20781_i | S-adenosyl-L-methionine + an inactive ribonucleoside triphosphate reductase <=> an active ribonucleoside triphosphate reductase + 5'-deoxyadenosine + L-methionine zwitterion | intracellular | 1.97.1.- | MetaCyc_GH1S_294_MONOMER | -
MNXR2930_i | H(+) + 2 L-methionine zwitterion <=> S-methyl-L-methionine zwitterion + homocysteine zwitterion | intracellular | 2.1.1.10 | MetaCyc_GH1S_290_MONOMER or MetaCyc_GH1S_291_MONOMER | -
MNXR24120_i | 2 H(+) + an epoxyqueuosine34 in tRNA + adenine + L-methionine zwitterion <=> a 7-aminomethyl-7-deazaguanosine34 in tRNA + S-adenosyl-L-methionine | intracellular | 2.4.99.17 | MetaCyc_GH1S_240_MONOMER | -
MNXR63854_i | 7-ammoniomethyl-7-deazaguanine + a guanine34 in tRNA <=> a 7-aminomethyl-7-deazaguanosine34 in tRNA + guanine | intracellular | 2.4.2.29 | MetaCyc_GH1S_343_MONOMER | -
MNXR24172_i | H2O + guanosine <=> aldehydo-D-ribose + guanine | intracellular | 3.2.2.1 | - | -
MNXR5507_i | H2O + cytidine <=> aldehydo-D-ribose + cytosine | intracellular | 3.2.2.- | - | -
MNXR20082_i | H2O + adenosine <=> adenine + aldehydo-D-ribose | intracellular | 3.2.2.7 | - | -
MNXR24255_i | beta-D-ribose <=> aldehydo-D-ribose | intracellular | - | - | -
MNXR6175_i | H2O + uridine <=> uracil + aldehydo-D-ribose | intracellular | 3.2.2.3 | - | -
MNXR62085_i | H(+) + queuine + a guanine34 in tRNA <=> guanine + queuosine at position 34 of a tRNA | intracellular | 2.4.2.29 | MetaCyc_GH1S_343_MONOMER | -
MNXR49556_i | an epoxyqueuosine34 in tRNA <=> queuosine at position 34 of a tRNA | intracellular | - | - | -
MNXR710_i | H(+) + S-adenosyl-L-homocysteine + menaquinol-8 <=> S-adenosyl-L-methionine + 2-demethylmenaquinol-8 | intracellular | 2.1.1.163 | MetaCyc_GH1S_189_MONOMER | -
MNXR37816_i | H(+) + S-adenosyl-L-methionine + cobalt-precorrin-3 <=> S-adenosyl-L-homocysteine + cobalt-precorrin-4 | intracellular | 2.1.1.131 | MetaCyc_GH1S_164_MONOMER | -
MNXR59168_i: S-adenosyl-L-methionine:tRNA 5-methylaminomethyl-2-thiouridine methyltransferase | H(+) + S-adenosyl-L-homocysteine + tRNA containing 5-methylaminomethyl-2-thiouridylate <=> S-adenosyl-L-methionine + a tRNA containing 5-aminomethyl-2-thiouridine | intracellular | 2.1.1.61 | MetaCyc_GH1S_891_MONOMER | -
MNXR61744_i | H2O + a protein with N-terminal methionine <=> L-methionine zwitterion + a peptide | intracellular | 3.4.11.18 | MetaCyc_GH1S_877_MONOMER | -
MNXR61806_i | H2O + peptidoglycan <=> N-acetylmuramate + a peptide | intracellular | 3.4.24.32, 3.5.1.28 | MetaCyc_GH1S_1498_MONOMER | -
MNXR61742_i | protein polypeptide chain <=> a peptide | intracellular | 3.4.11.15, 3.4.11.20, 3.4.11.21, 3.4.11.3, 3.4.11.6, 3.4.18.1, 3.4.21.-, 3.4.21.1, 3.4.21.10, 3.4.21.100, 3.4.21.102, 3.4.21.103, 3.4.21.106, 3.4.21.107, 3.4.21.108, 3.4.21.109, 3.4.21.112, 3.4.21.117, 3.4.21.118, 3.4.21.12, 3.4.21.19, 3.4.21.2, 3.4.21.20, 3.4.21.25, 3.4.21.26, 3.4.21.3, 3.4.21.34, 3.4.21.35, 3.4.21.36, 3.4.21.37, 3.4.21.39, 3.4.21.4, 3.4.21.48, 3.4.21.49, 3.4.21.50, 3.4.21.53, 3.4.21.57, 3.4.21.59, 3.4.21.61, 3.4.21.62, 3.4.21.63, 3.4.21.64, 3.4.21.65, 3.4.21.66, 3.4.21.67, 3.4.21.70, 3.4.21.71, 3.4.21.76, 3.4.21.78, 3.4.21.79, 3.4.21.80, 3.4.21.81, 3.4.21.82, 3.4.21.90, 3.4.21.91, 3.4.21.92, 3.4.21.93, 3.4.21.94, 3.4.21.96, 3.4.21.97, 3.4.21.99, 3.4.22.1, 3.4.22.10, 3.4.22.15, 3.4.22.16, 3.4.22.2, 3.4.22.25, 3.4.22.27, 3.4.22.3, 3.4.22.30, 3.4.22.31, 3.4.22.32, 3.4.22.33, 3.4.22.34, 3.4.22.35, 3.4.22.37, 3.4.22.38, 3.4.22.39, 3.4.22.41, 3.4.22.42, 3.4.22.43, 3.4.22.44, 3.4.22.46, 3.4.22.47, 3.4.22.48, 3.4.22.50, 3.4.22.51, 3.4.22.52, 3.4.22.6, 3.4.22.67, 3.4.22.7, 3.4.22.8, 3.4.23.1, 3.4.23.12, 3.4.23.16, 3.4.23.18, 3.4.23.19, 3.4.23.2, 3.4.23.20, 3.4.23.21, 3.4.23.22, 3.4.23.23, 3.4.23.24, 3.4.23.25, 3.4.23.26, 3.4.23.28, 3.4.23.29, 3.4.23.3, 3.4.23.30, 3.4.23.31, 3.4.23.32, 3.4.23.34, 3.4.23.40, 3.4.23.41, 3.4.23.42, 3.4.23.44, 3.4.23.47, 3.4.23.49, 3.4.23.5, 3.4.24.1, 3.4.24.11, 3.4.24.12, 3.4.24.15, 3.4.24.17, 3.4.24.18, 3.4.24.20, 3.4.24.21, 3.4.24.22, 3.4.24.23, 3.4.24.24, 3.4.24.25, 3.4.24.26, 3.4.24.27, 3.4.24.28, 3.4.24.29, 3.4.24.30, 3.4.24.31, 3.4.24.33, 3.4.24.34, 3.4.24.35, 3.4.24.36, 3.4.24.37, 3.4.24.38, 3.4.24.39, 3.4.24.40, 3.4.24.41, 3.4.24.42, 3.4.24.43, 3.4.24.44, 3.4.24.45, 3.4.24.46, 3.4.24.47, 3.4.24.48, 3.4.24.49, 3.4.24.50, 3.4.24.51, 3.4.24.52, 3.4.24.53, 3.4.24.54, 3.4.24.6, 3.4.24.60, 3.4.24.61, 3.4.24.62, 3.4.24.63, 3.4.24.65, 3.4.24.66, 3.4.24.67, 3.4.24.69, 3.4.24.72, 3.4.24.73, 3.4.24.74, 3.4.24.78, 3.4.24.81, 3.4.24.83, 3.4.24.85, 3.4.25.1, 5.3.4.1 | MetaCyc_GH1S_672_MONOMER or MetaCyc_GH1S_2162_MONOMER or MetaCyc_GH1S_1137_MONOMER or MetaCyc_GH1S_1642_MONOMER or MetaCyc_GH1S_1596_MONOMER | -
MNXR61811_i | a mitochondrial preprotein including a mitochondrial targeting sequence <=> a processed mitochondrial protein + a peptide | intracellular | 3.4.24.64 | MetaCyc_GH1S_1172_MONOMER | -
MNXR61801_i | a cleaved type IV prepillin + a peptide <=> a type IV prepillin | intracellular | 3.4.23.43 | MetaCyc_GH1S_1725_MONOMER | -
MNXR61809_i | H2O + a O-sialoglycoprotein <=> a peptide | intracellular | 3.4.24.57 | MetaCyc_GH1S_1684_MONOMER | -
MNXR61786_i | H2O + a peptide with a leader sequence <=> a leader sequence + a peptide | intracellular | 3.4.21.89 | MetaCyc_GH1S_967_MONOMER | -
MNXR37249_i | H2O + 4-aminoimidazole <=> 2 H(+) + NH4(+) + 4-imidazolone | intracellular | 3.5.4.8 | - | -
MNXR37275_i | H(+) + H2O + 4-imidazolone <=> N-formimidoylglycine zwitterion | intracellular | 3.5.2.- | - | -
MNXR24226_i | H(+) + NH4(+) <=> NH4(+) | intracellular | - | - | -
MNXR62931_i | H(+) + 2-iminoacetate + H2O <=> NH4(+) + glyoxylate | intracellular | 1.4.3.19 | - | -
MNXR21402_i | N-acetylmuramoyl-L-alanyl-D-isoglutaminyl-N-(β-D-asparatyl)-L-lysyl-D-alanine-diphosphoundecaprenyl-N-acetylglucosamine + NH4(+) <=> N-acetylmuramoyl-L-alanyl-D-isoglutaminyl-N-(β-D-asparaginyl)-L-lysyl-D-alanine-diphosphoundecaprenyl-N-acetylglucosamine + H2O | intracellular | - | - | -
MNXR62355_i | H(+) + a peptidoglycan dimer (tetrapeptide) + Undecaprenyl diphosphate <=> 2 N-acetylmuramoyl-L-alanyl-D-isoglutaminyl-N-(β-D-asparaginyl)-L-lysyl-D-alanine-diphosphoundecaprenyl-N-acetylglucosamine | intracellular | 2.4.1.129 | MetaCyc_GH1S_716_MONOMER | -
MNXR21404_i | H(+) + N-acetylmuramoyl-L-alanyl-D-glutamyl-L-lysyl-D-alanine-diphosphoundecaprenyl-N-acetylglucosamine + NH4(+) <=> H(+) + N-acetylmuramoyl-L-alanyl-D-isoglutaminyl-L-lysyl-D-alanyl-diphosphoundecaprenyl-N-acetylglucosamine + H2O | intracellular | - | - | -
MNXR21403_i | H(+) + N-acetylmuramoyl-L-alanyl-D-isoglutaminyl-N-(β-D-asparatyl)-L-lysyl-D-alanine-diphosphoundecaprenyl-N-acetylglucosamine + ADP + phosphate <=> N-acetylmuramoyl-L-alanyl-D-isoglutaminyl-L-lysyl-D-alanyl-diphosphoundecaprenyl-N-acetylglucosamine + ATP + D-aspartate(1-) | intracellular | 6.3.1.12 | - | -
MNXR7342_i: Formyl-L-methionyl peptide amidohydrolase | H2O + formyl-L-methionyl peptide <=> H(+) + formate + methionyl peptide | intracellular | 3.5.1.88 | MetaCyc_GH1S_1523_MONOMER | -
MNXR37029_i | H2O + N-formylkynurenine <=> 3 H(+) + L-kynurenine zwitterion + formate | intracellular | 3.5.1.9 | MetaCyc_GH1S_537_MONOMER | -
MNXR2552_i: glycinamide ribonucleotide transformylase | H(+) + N(2)-formyl-N(1)-(5-phospho-D-ribosyl)glycinamide(2-) + ADP + phosphate <=> ATP + formate + N(1)-(5-phospho-D-ribosyl)glycinamide(1-) | intracellular | 2.1.2.- | MetaCyc_GH1S_1145_MONOMER | -
MNXR2834_i: GTP 7,8-8,9-dihydrolase | H2O + GTP <=> H(+) + formate + 7,8-dihydroneopterin 3'-triphosphate(4-) | intracellular | 3.5.4.16 | MetaCyc_GH1S_398_MONOMER | -
MNXR37108_i | a tetrahydrofolate-glutamate + ATP + L-glutamate <=> a tetrahydrofolate-glutamate + ADP + phosphate | intracellular | 6.3.2.17 | MetaCyc_GH1S_1100_MONOMER | -
MNXR22800_i | 2 a biotinylated [BCCP monomer] <=> a biotinylated [BCCP dimer] | intracellular | - | - | -
MNXR62044_i | H2O + N-acetyl-alpha-D-mannosamine + phosphoenolpyruvate <=> phosphate + N-acetylneuraminate | intracellular | 2.5.1.56 | MetaCyc_GH1S_947_MONOMER | -
MNXR63849_i | H(+) + diphosphate(3-) + CMP-N-acetyl-beta-neuraminate <=> CTP(3-) + N-acetylneuraminate | intracellular | 2.7.7.43 | - | -
MNXR24363_i | H2O + dCTP(3-) + an oxidized flavodoxin <=> a reduced flavodoxin + CTP(3-) | intracellular | - | - | -
MNXR24365_i | H2O + dATP + an oxidized flavodoxin <=> ATP + a reduced flavodoxin | intracellular | - | - | -
MNXR24364_i | H2O + an oxidized flavodoxin + dUTP(3-) <=> UTP (3-) + a reduced flavodoxin | intracellular | - | - | -
MNXR24366_i | H2O + dGTP(3-) + an oxidized flavodoxin <=> a reduced flavodoxin + GTP | intracellular | - | - | -
MNXR57146_i: CTP:N-acylneuraminate cytidylyltransferase | diphosphate(3-) + CMP-N-acyl-beta-neuraminate <=> N-acylneuraminate + CTP(3-) | intracellular | 2.7.7.43 | MetaCyc_GH1S_949_MONOMER | -
MNXR63932_i | H(+) + a 1,2-diacylglycerol-3-phosphate + CTP(3-) <=> diphosphate(3-) + a CDP-2,3,4-saturated-diacylglycerol | intracellular | 2.7.7.41 | MetaCyc_GH1S_1663_MONOMER | -
MNXR24304_i | diphosphate(3-) + AMP + MONOMER0-4166 + phosphate <=> carbamoyl phosphate(2-) + EG10487-MONOMER + ATP | intracellular | 2.1.3.- | MetaCyc_GH1S_1472_MONOMER | -
MNXR20176_i | a biotinylated [BCCP monomer] + diphosphate(3-) + AMP <=> a [biotin-carboxyl-carrier protein monomer] + ATP + biotin | intracellular | 6.3.4.15 | MetaCyc_GH1S_208_MONOMER | -
MNXR63935_i | Dimethylallyl diphosphate + polynucleotide <=> diphosphate(3-) + a tRNA containing N6-dimethylallyladenosine | intracellular | 2.5.1.75 | MetaCyc_GH1S_1092_MONOMER | -
MNXR62071_i | ATP + messenger RNA <=> diphosphate(3-) + messenger RNA | intracellular | 2.7.7.19 | MetaCyc_GH1S_893_MONOMER | -
MNXR14612_i | diphosphate(3-) + RNA <=> RNA + ribonucleoside triphosphate | intracellular | 2.7.7.48, 2.7.7.6 | MetaCyc_GH1S_749_MONOMER or MetaCyc_GH1S_750_MONOMER or MetaCyc_GH1S_884_MONOMER | -
MNXR17217_i | RNA + ribonucleoside diphosphate <=> RNA + phosphate | intracellular | 2.7.7.56, 2.7.7.8 | MetaCyc_GH1S_790_MONOMER or MetaCyc_GH1S_1505_MONOMER | -
MNXR7456_i: 2'-Deoxyribonucleoside triphosphate:oxydized-thioredoxin 2'-oxidoreductase | thioredoxin + ribonucleoside triphosphate <=> thioredoxin disulfide + H2O + 2'-deoxyribonucleoside triphosphate | intracellular | 1.17.4.2 | MetaCyc_GH1S_503_MONOMER | -
MNXR15807_i: O3-acetyl-L-serine:thiosulfate 2-amino-2-carboxyethyltransferase (reducing, L-cysteine-forming) | H(+) + thioredoxin + trioxidosulfanidosulfate(1-) + O-acetyl-L-serine zwitterion <=> thioredoxin disulfide + acetate + L-cysteine zwitterion + HSO(3)(-) | intracellular | 2.5.1.47, 2.5.1.49, 4.2.99.8 | COB47_0967 or COB47_1409 | -
MNXR15376_i: O3-Acetyl-L-serine acetate-lyase (adding hydrogen sulfide) | 2 H(+) + acetate + L-selenocysteine zwitterion <=> H(+) + O-acetyl-L-serine zwitterion + hydrogen selenide | intracellular | 2.5.1.47 | MetaCyc_GH1S_993_MONOMER or MetaCyc_GH1S_1446_MONOMER | -
MNXR24160_i | L-cysteine zwitterion + an L-cysteine desulfurase <=> L-alanine zwitterion + an [L-cysteine desulfurase]-S-sulfanyl-L-cysteine | intracellular | 2.8.1.7 | MetaCyc_GH1S_889_MONOMER | -
MNXR22265_i | AMP + an L-cysteine desulfurase + a thiocarboxy-adenylated-[ThiS-Protein] <=> an [L-cysteine desulfurase]-S-sulfanyl-L-cysteine + a carboxy-adenylated-[ThiS sulfur-carrier protein] | intracellular | - | - | -
MNXR63926_i | thioredoxin + alkyl hydroperoxide <=> thioredoxin disulfide + H2O + a primary alcohol | intracellular | 1.11.1.15 | MetaCyc_GH1S_14_MONOMER | -
MNXR61688_i | H2O + alpha-D-glucosiduronic acid <=> H(+) + a primary alcohol + D-glucuronate | intracellular | 3.2.1.139 | MetaCyc_GH1S_807_MONOMER | -
MNXR56440_i: phosphate-monoester phosphohydrolase | a primary alcohol + phosphate <=> phosphate monoester (0) + H2O | intracellular | 3.1.3.1, 3.1.3.2 | MetaCyc_GH1S_1308_MONOMER or MetaCyc_GH1S_2378_MONOMER | -
MNXR61891_i | acceptor beta-D-glucuronoside + H2O <=> a primary alcohol + D-glucuronate | intracellular | 3.2.1.31 | MetaCyc_GH1S_196_MONOMER or MetaCyc_GH1S_1911_MONOMER | -
MNXR56524_i: alpha-L-fucoside fucohydrolase | H2O + alpha-L-fucoside <=> L-fucose + a primary alcohol | intracellular | 3.2.1.51 | MetaCyc_GH1S_1888_MONOMER or MetaCyc_GH1S_1896_MONOMER | -
MNXR59173_i: Carboxylic-ester hydrolase | H(+) + fatty acid anion + a primary alcohol <=> carboxylic ester + H2O | intracellular | 3.1.1.1 | MetaCyc_GH1S_1892_MONOMER | -
MNXR61450_i | [protein]-disulfide + H2O + a primary alcohol <=> alkyl hydroperoxide + 2 peptidyl-cysteine | intracellular | 1.11.1.15 | MetaCyc_GH1S_14_MONOMER | -
MNXR62107_i | H2O + NAD(+) + a primary alcohol <=> H(+) + NADH(2-) + alkyl hydroperoxide | intracellular | 1.8.1.- | MetaCyc_GH1S_1745_MONOMER | -
MNXR37188_i | H(+) + NADH(2-) + keto-D-fructuronate <=> D-mannonate + NAD(+) | intracellular | 1.1.1.57 | MetaCyc_GH1S_808_MONOMER | -
MNXR4977_i | H(+) + NADH(2-) + D-tagaturonate <=> D-altronate + NAD(+) | intracellular | 1.1.1.58 | MetaCyc_GH1S_808_MONOMER | -
MNXR23954_i | H(+) + NADH(2-) + a trans hexadecenoyl-[acp] <=> a palmitoyl-[acp] + NAD(+) | intracellular | 1.3.1.9 | - | -
MNXR23953_i | H(+) + NADH(2-) + a trans tetradec-2-enoyl-[acp] <=> a myristoyl-[acp] + NAD(+) | intracellular | 1.3.1.9 | - | -
MNXR37885_i | CO(2) + a 3-oxo-palmitoyl-[acp] + holo-[acyl-carrier protein] <=> a myristoyl-[acp] + a malonyl-[acp] | intracellular | 2.3.1.41 | - | -
MNXR63797_i | H(+) + a myristoyl-[acp] + malonyl-CoA <=> CoA + CO(2) + a 3-oxo-palmitoyl-[acp] | intracellular | 2.3.1.41 | MetaCyc_GH1S_1411_MONOMER | -
MNXR63219_i | H(+) + a 2(R)-hydroperoxy fatty acid <=> CO(2) + H2O + fatty aldehyde | intracellular | - | - | -
MNXR731_i: R03758 | 2 H(+) + L-2-amino-3-oxobutanoate <=> ammonioacetone + CO(2) | intracellular | 1.1.1.103 | - | -
MNXR37790_i | a 3-oxo-petroslinoyl-[acp] + CO(2) + holo-[acyl-carrier protein] <=> a Δ4-hexadecenoyl-[acp] + a malonyl-[acp] | intracellular | - | - | -
MNXR36778_i | a 3-oxo-cis-vaccenoyl-[acp] + CO(2) + holo-[acyl-carrier protein] <=> a palmitoleoyl-[acp] + a malonyl-[acp] | intracellular | 2.3.1.179 | - | -
MNXR64018_i | a cis-delta19-C38:1-[acp] + a malonyl-[acp] <=> a cis-delta21-3-oxo-C40:1-[acp] + CO(2) + holo-[acyl-carrier protein] | intracellular | 2.3.1.41 | MetaCyc_GH1S_1411_MONOMER | -
MNXR37883_i | CO(2) + a 3-oxo-dodecanoyl-[acp] + holo-[acyl-carrier protein] <=> a decanoyl-[acp] + a malonyl-[acp] | intracellular | 2.3.1.41 | MetaCyc_GH1S_1411_MONOMER | -
MNXR23951_i | H(+) + NADH(2-) + a trans-Δ2-decenoyl-[acp] <=> a decanoyl-[acp] + NAD(+) | intracellular | 1.3.1.9 | - | -
MNXR63795_i | H(+) + a decanoyl-[acp] + malonyl-CoA <=> CoA + CO(2) + a 3-oxo-dodecanoyl-[acp] | intracellular | 2.3.1.41 | MetaCyc_GH1S_1411_MONOMER | -
MNXR24531_i | CoA + CO(2) + a 3-oxo-behenoyl-[acp] <=> icosanoyl-CoA(4-) + a malonyl-[acp] | intracellular | 2.3.1.41 | MetaCyc_GH1S_1411_MONOMER | -
MNXR37881_i | CO(2) + a 3-oxo-octanoyl-[acp] + holo-[acyl-carrier protein] <=> a malonyl-[acp] + a hexanoyl-[acp] | intracellular | 2.3.1.41 | - | -
MNXR37884_i | CO(2) + a 3-oxo-myristoyl-[acp] + holo-[acyl-carrier protein] <=> a dodecanoyl-[acp] + a malonyl-[acp] | intracellular | 2.3.1.41 | - | -
MNXR64038_i | a cis-docos-3-enoyl-[acp] + a malonyl-[acp] <=> a cis-delta5-3-oxo-C24:1-[acp] + CO(2) + holo-[acyl-carrier protein] | intracellular | 2.3.1.41 | - | -
MNXR64047_i | a cis-delta13-C32:1-[acp] + a malonyl-[acp] <=> a cis-delta15-3-oxo-C34:1-[acp] + CO(2) + holo-[acyl-carrier protein] | intracellular | 2.3.1.41 | - | -
MNXR64034_i | a cis-delta11-C30:1-[acp] + a malonyl-[acp] <=> a cis-delta13-3-oxo-C32:1-[acp] + CO(2) + holo-[acyl-carrier protein] | intracellular | 2.3.1.41 | - | -
MNXR64045_i | a cis-delta5-C24:1-[acp] + a malonyl-[acp] <=> a cis-delta7-3-oxo-C26:1-[acp] + CO(2) + holo-[acyl-carrier protein] | intracellular | 2.3.1.41 | - | -
MNXR64020_i | a cis-delta11-3-oxo-C30:1-[acp] + CO(2) + holo-[acyl-carrier protein] <=> a cis-delta9-C28:1-[acp] + a malonyl-[acp] | intracellular | 2.3.1.41 | - | -
MNXR64009_i | a cis-delta17-C36:1-[acp] + a malonyl-[acp] <=> a cis-delta19-3-oxo-C38:1-[acp] + CO(2) + holo-[acyl-carrier protein] | intracellular | 2.3.1.41 | - | -
MNXR63796_i | H(+) + a dodecanoyl-[acp] + malonyl-CoA <=> CoA + CO(2) + a 3-oxo-myristoyl-[acp] | intracellular | 2.3.1.41 | MetaCyc_GH1S_1411_MONOMER | -
MNXR63793_i | H(+) + a hexanoyl-[acp] + malonyl-CoA <=> CoA + CO(2) + a 3-oxo-octanoyl-[acp] | intracellular | 2.3.1.41 | MetaCyc_GH1S_1411_MONOMER | -
MNXR23952_i | H(+) + NADH(2-) + a trans dodec-2-enoyl-[acp] <=> a dodecanoyl-[acp] + NAD(+) | intracellular | 1.3.1.9 | - | -
MNXR23949_i | H(+) + NADH(2-) + a trans hex-2-enoyl-[acp] <=> a hexanoyl-[acp] + NAD(+) | intracellular | 1.3.1.9 | - | -
MNXR22349_i | NADH(2-) + H2O <=> (6R)-6beta-hydroxy-1,4,5,6-tetrahydronicotinamide adenine dinucleotide | intracellular | - | - | -
MNXR22348_i | NADH(2-) + H2O <=> (6S)-6beta-hydroxy-1,4,5,6-tetrahydronicotinamide adenine dinucleotide | intracellular | - | - | -
MNXR61965_i | keto-D-fructuronate <=> D-glucuronate | intracellular | 5.3.1.12 | MetaCyc_GH1S_1188_MONOMER | -
MNXR61490_i | H(+) + a tRNA containing 5-methyluridine54 + (6S)-5,6,7,8-tetrahydrofolate + FAD <=> (6R)-5,10-methylenetetrahydrofolate + FADH2 + a tRNA uridine54 | intracellular | 2.1.1.74 | MetaCyc_GH1S_2007_MONOMER | -
MNXR22215_i | 2 Fe(2+) + 2 dioxygen <=> 2 Fe(3+) + 2 superoxide | intracellular | - | - | -
MNXR62621_i | H(+) + Fe(2+) + hydrogen peroxide <=> Fe(3+) + H2O + hydroxyl | intracellular | - | - | -
MNXR62372_i | H(+) + 8-oxo-dGTP <=> dGTP(3-) + hydroxyl | intracellular | - | - | -
MNXR62371_i | H(+) + 8-oxo-GTP <=> GTP + hydroxyl | intracellular | - | - | -
MNXR19249_i: rubredoxin:superoxide oxidoreductase | 2 H(+) + superoxide + a reduced rubredoxin <=> hydrogen peroxide + an oxidized rubredoxin | intracellular | 1.15.1.2 | MetaCyc_GH1S_1098_MONOMER | -
MNXR57496_i | H(+) + ascorbate + L-dehydroascorbate <=> 2 Ascorbate radical | intracellular | 1.11.1.11 | - | -
MNXR56782_i | 2 H2O + 2 Ascorbate radical <=> 2 H(+) + 2 ascorbate + hydrogen peroxide | intracellular | 1.11.1.11 | - | -
MNXR22154_i | H(+) + 2 ascorbate + hydrogen peroxide <=> ascorbate + 2 H2O + L-dehydroascorbate | intracellular | 1.11.1.11 | - | -
MNXR22392_i | H(+) + H2O + L-dehydroascorbate <=> dehydroascorbate (bicyclic form) | intracellular | - | - | -
MNXR22397_i | 3 H(+) + cyclic-2,3-O-oxalyl-L-threonate <=> dehydroascorbate (bicyclic form) | intracellular | - | - | -
MNXR22391_i | H(+) + 2,3-diketogulonate <=> dehydroascorbate (bicyclic form) | intracellular | - | - | -
MNXR22393_i | 3 H(+) + L-threonate + oxalate(2-) <=> hydrogen peroxide + dehydroascorbate (bicyclic form) | intracellular | - | - | -
MNXR52112_i | succinate(2-) + a menaquinone <=> a menaquinol + fumarate(2-) | intracellular | 1.3.5.4 | MetaCyc_GH1S_1905_MONOMER | -
MNXR63934_i | protoporphyrinogen(2-) + 3 a menaquinone <=> 3 a menaquinol + Protoporphyrin | intracellular | 1.3.5.3 | - | -
MNXR22505_i | L-canavanine + fumarate(2-) <=> canavaninosuccinate | intracellular | 4.3.2.1 | MetaCyc_GH1S_1345_MONOMER | -
MNXR24306_i | a polycistronic tRNA precursor <=> a polycistronic tRNA precursor + a tRNA precursor with a 5' extension and a long 3' trailer | intracellular | 3.1.26.12 | - | -
MNXR444_i | H2O + cis-aconitate(3-) <=> D-threo-isocitrate(3-) | intracellular | 4.2.1.3 | MetaCyc_GH1S_477_MONOMER | -
RXN-14047 | citrate <=> D-threo-isocitrate(3-) | intracellular | - | MetaCyc_GH1S_477_MONOMER | -
MNXR30608_i: citrate hydroxymutase | isocitrate(3-) <=> citrate | intracellular | 4.2.1.3 | COB47_0469 | -
MNXR6217_i: 3-isopropylmalate dehydratase | (2S)-2-isopropylmalate(2-) <=> (2R,3S)-3-isopropylmalate(2-) | intracellular | 4.2.1.33 | COB47_1878 or COB47_1877 or MetaCyc_GH1S_1922_MONOMER or MetaCyc_GH1S_1923_MONOMER | -
MNXR63873_i | single-stranded DNA <=> a short RNA Segment | intracellular | 2.7.7.- | MetaCyc_GH1S_675_MONOMER | -
MNXR63859_i | double-stranded DNA <=> a 5'-phosphooligonucleotide | intracellular | 3.1.11.5 | MetaCyc_GH1S_2349_MONOMER | -